Organism: Arthrobacter wenxiniae. Proteins placed by automatic annotation (unreviewed entries).

Member: glucose-1-phosphate adenylyltransferase (EC 2.7.7.27). Genes: glgC (G6034_08025, A0A7Y7LZN3)
  alpha-D-glucose 1-phosphate + ATP + H(+) = ADP-alpha-D-glucose + diphosphate [RHEA:12120]
Member: maltokinase (EC 2.7.1.175). Genes: glgB (G6034_11745, A0A7Y7IHI9)
  D-maltose + ATP = alpha-maltose 1-phosphate + ADP + H(+) [RHEA:31915]

Pathway: glycogen biosynthesis (glycan biosynthesis) in Arthrobacter wenxiniae.
